A KEGG organism pathway
Organism: Streptomyces laurentii (Prokaryotes > Bacteria > Actinomycetota > Streptomyces)
Derived from the reference map by orthology, which does not show that the pathway is active here.

Genes
SLA_1179: hypothetical protein [K03432; EC 3.4.25.1]
SLA_1180: 20S proteasome subunit beta [K03433; EC 3.4.25.1]
SLA_1183: proteasome-associated ATPase [K13527]

The pathway described above: Proteasome - Streptomyces laurentii
KEGG pathway slau03050
Class: Genetic Information Processing > Folding, sorting and degradation

The proteasome is a protein-destroying apparatus involved in many essential cellular functions, such as regulation of cell cycle, cell differentiation, signal transduction pathways, antigen processing for appropriate immune responses, stress signaling, inflammatory responses, and apoptosis. It is capable of degrading a variety of cellular proteins in a rapid and timely fashion and most substrate proteins are modified by ubiquitin before their degradation by the proteasome. The proteasome is a large protein complex consisting of a proteolytic core called the 20S particle and ancillary factors that regulate its activity in various ways. The most common form is the 26S proteasome containing one 20S core particle and two 19S regulatory particles that enable the proteasome to degrade ubiquitinated proteins by an ATP-dependent mechanism. Another form is the immunoproteasome containing two 11S regulatory particles, PA28 alpha and PA28 beta, which are induced by interferon gamma under the conditions of intensified immune response. Other regulatory particles include PA28 gamma and PA200. Although PA28 gamma also belongs to a family of activators of the 20S proteasome, it is localized within the nucleus and forms a homoheptamer. PA28 gamma has been implicated in the regulation of cell cycle progression and apoptosis. PA200 has been identified as a large nuclear protein that stimulates proteasomal hydrolysis of peptides.
